# RNA processing > RNA surveillance > exosome complex > EXO9 core complex > component CSL4

Organism: Vaccinium macrocarpon
Source: MapMan bin assignment (PLAZA 5.0)

Genes assigned to this bin (1):
- vmacro19977

Identifier: 16.4.1.1.8
Parent bin: RNA processing > RNA surveillance > exosome complex > EXO9 core complex
